Purine metabolism in Corynebacterium lowii
Subsystem of 1544413.3 (emmamglass/ProbioticsAndWomensHealth), a genome-scale metabolic model of Corynebacterium lowii. It holds 78 reactions and 79 genes.
The model file names no subsystems; reactions are grouped by the subsystem or pathway that their identifiers have in BiGG, VMH, KEGG or MetaCyc, so a group may be only a fragment of its pathway.
The model names genes by KEGG entries, such as eyy:EGYY_18950. These are probably homologs, not this organism's own genes.

reaction | equation | compartment | EC | gene rule | PMID
rxn37674_c: ATP:carbamate phosphotransferase | ADP + 2 H+ + Carbamoylphosphate → ATP + CO2 + NH3 | cytosol | 2.7.2.2 | eyy:EGYY_18950 | -
rxn32473_c: Atp:Damp Phosphotransferase | dAMP + ATP + H+ ⇌ dADP + ADP | cytosol | 2.7.4.11, 2.7.4.3 | cfk:CFRA_02185 | -
rxn30428_c: 2'-Deoxyadenosine 5'-diphosphate:oxidized-thioredoxin | ADP + trdrd ⇌ H2O + dADP + trdox | cytosol | 1.17.4.1 | chn:A605_11645 or pzi:CWO85_01355 or cku:UL82_03060 or cjk:jk0225 | -
rxn31847_c: Dadp Phosphotransferase | ATP + dADP ⇌ ADP + dATP | cytosol | 2.7.4.6 | cfk:CFRA_09060 | -
rxn35439_c: dATP:pyruvate 2-O-phosphotransferase | Phosphoenolpyruvate + H+ + dADP ⇌ Pyruvate + dATP | cytosol | 2.7.1.40 | chn:A605_09135 | -
rxn35442_c: GTP:pyruvate 2-O-phosphotransferase | GDP + Phosphoenolpyruvate + H+ ⇌ Pyruvate + GTP | cytosol | 2.7.1.40 | chn:A605_09135 | -
rxn35430_c: dATP:pyruvate O2-phosphotransferase | Phosphoenolpyruvate + H+ + dGDP ⇌ Pyruvate + dGTP | cytosol | 2.7.1.40 | chn:A605_09135 | -
rxn32974_c: 2'-Deoxyguanosine 5'-triphosphate diphosphohydrolase | dGTP + H2O → PPi + 2 H+ + dGMP | cytosol | 3.6.1.-, 3.6.1.19 | gct:GC56T3_0826 or cfk:CFRA_09610 or car:cauri_0911 | -
rxn32378_c: 2'-Deoxyguanosine 5'-monophosphate phosphohydrolase | dGMP + H2O → Deoxyguanosine + Phosphate | cytosol | 3.1.3.5 | bih:BIP78_1623 or cku:UL82_09800 or scya:EJ357_42125 or bln:Blon_2163 | -
rxn01352_c: dGTP triphosphohydrolase | H2O + dGTP ⇌ Triphosphate + Deoxyguanosine + H+ | cytosol | 3.1.5.1 | chn:A605_10335 | -
rxn32939_c: Dgmp Phosphotransferase | ATP + H+ + dGMP ⇌ ADP + dGDP | cytosol | 2.7.4.12, 2.7.4.8 | pvn:A7sIIA15_03470 or cmq:B840_06715 | -
rxn30429_c: 2'-Deoxyguanosine 5'-diphosphate:oxidized-thioredoxin | GDP + trdrd ⇌ dGDP + H2O + trdox | cytosol | 1.17.4.1 | chn:A605_11645 or pzi:CWO85_01355 or cku:UL82_03060 or cjk:jk0225 | -
rxn33383_c: Dgdp Phosphotransferase | ATP + dGDP ⇌ ADP + dGTP | cytosol | 2.7.4.6 | cfk:CFRA_09060 | -
rxn27685_c: Adenylokinase | ATP + AMP + H+ ⇌ 2 ADP | cytosol | 2.7.4.3 | cfk:CFRA_02185 | -
rxn31973_c: 5'-Nucleotidase | H2O + AMP → Adenosine + Phosphate | cytosol | 3.1.3.5 | bih:BIP78_1623 or cku:UL82_09800 or scya:EJ357_42125 or bln:Blon_2163 | -
rxn30188_c: Purine Nucleoside Phosphorylase | Phosphate + Adenosine ⇌ Adenine + Ribose 1-phosphate | cytosol | 2.4.2.1 | chm:B842_08330 | -
rxn38024_c: ADENPRIBOSYLTRAN-RXN | Adenine + PRPP → PPi + AMP + H+ | cytosol | 2.4.2.7, 2.4.2.8 | cfk:CFRA_05145 or syf:Synpcc7942_2454 or csp:WM42_1754 | -
rxn01859_c: Deoxyadenosine:orthophosphate ribosyltransferase | Adenine + deoxyribose-1-phosphate → Phosphate + Deoxyadenosine | cytosol | 2.4.2.1 | chm:B842_08330 | -
rxn37586_c: N-Ribosyladenine Ribohydrolase | H2O + Adenosine ⇌ Adenine + beta-D-Ribofuranose | cytosol | 3.2.2.1, 3.2.2.7 | cgx:SB89_13345 or cgl:NCgl1902 or chn:A605_10090 | -
rxn15018_c: Amp Phosphoribohydrolase | H2O + AMP ⇌ alpha-D-Ribose 5-phosphate + Adenine | cytosol | 3.2.2.4 | cfk:CFRA_00295 or psi:S70_14960 | -
rxn00926_c: Adenine aminohydrolase | H2O + H+ + Adenine ⇌ NH3 + HYXN | cytosol | 3.5.4.2 | acin:CBP34_04590 | -
rxn01358_c: Inosine:Phosphate Alpha-D-Ribosyltransferase | HYXN + Ribose 1-phosphate → Phosphate + Inosine | cytosol | 2.4.2.1, 2.4.2.15 | chm:B842_08330 | -
rxn30907_c: 5'-AMP nucleotidase | H2O + IMP ⇌ Inosine + Phosphate | cytosol | 3.1.3.5, 3.1.3.99 | bih:BIP78_1623 or cku:UL82_09800 or scya:EJ357_42125 or bln:Blon_2163 | -
rxn37600_c: Inosinase | H2O + Inosine ⇌ HYXN + beta-D-Ribofuranose | cytosol | 3.2.2.1, 3.2.2.2 | cgx:SB89_13345 or cgl:NCgl1902 or chn:A605_10090 | -
rxn01985_c: Deoxyinosine:orthophosphate ribosyltransferase | HYXN + deoxyribose-1-phosphate → Deoxyinosine + Phosphate | cytosol | 2.4.2.1, 2.4.2.4 | chm:B842_08330 | -
rxn32969_c: Hypoxanthine Phosphoribosyltransferase | PRPP + HYXN → PPi + H+ + IMP | cytosol | 2.4.2.8 | csp:WM42_1754 | -
rxn27686_c: ADENYLOSUCCINATE-SYNTHASE-RXN | GTP + L-Aspartate + IMP → Phosphate + GDP + 2 H+ + Adenylosuccinate | cytosol | 6.3.4.4 | caz:CARG_08915 | -
rxn27708_c: 6-N-(1,2-dicarboxyethyl)AMP AMP-lyase | Adenylosuccinate ⇌ AMP + Fumarate | cytosol | 4.3.2.2 | splu:LK06_002835 or cdb:CDBH8_1903 | -
rxn35698_c: 6-N-(1,2-Dicarboxyethyl)Amp Amp-Lyase | SAICAR ⇌ Fumarate + AICAR | cytosol | 4.3.2.2 | splu:LK06_002835 or cdb:CDBH8_1903 | -
rxn27692_c: 10-Formyltetrahydrofolate:5'-phosphoribosyl-5-amino-4- | 10-Formyltetrahydrofolate + AICAR ⇌ Tetrahydrofolate + FAICAR | cytosol | 2.1.2.3 | chn:A605_04280 | -
rxn32750_c: Phosphoribosylglycinamide Formyltransferase | 10-Formyltetrahydrofolate + GAR ⇌ H+ + Tetrahydrofolate + N-Formyl-GAR | cytosol | 2.1.2.2 | cmq:B840_03350 or cfk:CFRA_10545 | -
rxn32174_c: Phosphoribosylformylglycinamidine Synthase | H2O + ATP + L-Glutamine + N-Formyl-GAR → ADP + Phosphate + L-Glutamate + H+ + 5'-Phosphoribosylformylglycinamidine | cytosol | 6.3.5.3 | opr:Ocepr_0685 | -
rxn32851_c: Phosphoribosylformylglycinamidine Cyclo-Ligase | 5'-Phosphoribosylformylglycinamidine + ATP ⇌ AIR + ADP + Phosphate + H+ | cytosol | 6.3.3.1 | chm:B842_10845 | -
rxn05114_c: 5-Amino-1-(5-Phospho-D-Ribosyl)Imidazole:Carbon-Dioxide Ligase (Adp-Forming) | ATP + H2CO3 + AIR → 5-phosphoribosyl-5-carboxyaminoimidazole + ADP + Phosphate + 2 H+ | cytosol | 6.3.4.18 | cted:CTEST_02865 | -
rxn30710_c: IMP 1,2-hydrolase (decyclizing) | FAICAR → IMP + H2O | cytosol | 2.1.2.3, 3.5.4.10 | chn:A605_04280 | -
rxn27944_c: IMP dehydrogenase | H2O + NAD + IMP ⇌ NADH + H+ + XMP | cytosol | 1.1.1.205 | chm:B842_02205 or chn:A605_02985 | -
rxn33762_c: Xanthosine 5'-Phosphate Phosphohydrolase | XMP + H2O → Xanthosine + Phosphate | cytosol | 3.1.3.5 | bih:BIP78_1623 or cku:UL82_09800 or scya:EJ357_42125 or bln:Blon_2163 | -
rxn32246_c: RXN0-363 | H2O + Xanthosine ⇌ D-Ribose + XAN | cytosol | 3.2.2.1, 3.2.2.8 | cgx:SB89_13345 or cgl:NCgl1902 or chn:A605_10090 | -
rxn33382_c: Xanthosine:Orthophosphate Ribosyltransferase | XAN + Ribose 1-phosphate → Phosphate + Xanthosine | cytosol | 2.4.2.-, 2.4.2.1 | chm:B842_08330 | -
rxn33365_c: Xmp:Pyrophosphate Phosphoribosyltransferase | PRPP + XAN → PPi + H+ + XMP | cytosol | 2.4.2.22, 2.4.2.8 | csp:WM42_1754 | -
rxn27919_c: Gmp Synthetase | ATP + NH3 + XMP → PPi + AMP + 3 H+ + GMP | cytosol | 6.3.4.1, 6.3.5.2 | caqu:CAQU_06560 or cgk:CGERO_08655 | -
rxn30908_c: 5'-AMP nucleotidase | GMP + H2O ⇌ Guanosine + Phosphate | cytosol | 3.1.3.5 | bih:BIP78_1623 or cku:UL82_09800 or scya:EJ357_42125 or bln:Blon_2163 | -
rxn15229_c: Guanosine ribohydrolase | H2O + Guanosine ⇌ Guanine + beta-D-Ribofuranose | cytosol | 3.2.2.1 | cgx:SB89_13345 or cgl:NCgl1902 or chn:A605_10090 | -
rxn32386_c: Diphosphate 5-Phospho-Alpha-D-Ribosyltransferase | Guanine + PRPP → PPi + H+ + GMP | cytosol | 2.4.2.22, 2.4.2.7, 2.4.2.8 | cfk:CFRA_05145 or syf:Synpcc7942_2454 or csp:WM42_1754 | -
rxn32176_c: Guanylate Kinase | ATP + H+ + GMP ⇌ ADP + GDP | cytosol | 2.7.4.8 | pvn:A7sIIA15_03470 or cmq:B840_06715 | -
rxn01446_c: Deoxyguanosine:orthophosphate ribosyltransferase | deoxyribose-1-phosphate + Guanine → Phosphate + Deoxyguanosine | cytosol | 2.4.2.1, 2.4.2.4 | chm:B842_08330 | -
rxn30189_c: Purine Nucleoside Phosphorylase | Guanine + Ribose 1-phosphate → Phosphate + Guanosine | cytosol | 2.4.2.1, 2.4.2.15 | chm:B842_08330 | -
rxn33256_c: Guanine Deaminase | H2O + H+ + Guanine → NH3 + XAN | cytosol | 3.5.4.3 | rru:Rru_A0650 | -
rxn38134_c: GMP synthase | H2O + ATP + L-Glutamine + XMP → PPi + AMP + L-Glutamate + 3 H+ + GMP | cytosol | 6.3.5.2 | caqu:CAQU_06560 or cgk:CGERO_08655 | -
rxn33474_c: 2'-Deoxyadenosine 5'-monophosphate phosphohydrolase | H2O + dAMP → Deoxyadenosine + Phosphate | cytosol | 3.1.3.5 | bih:BIP78_1623 or cku:UL82_09800 or scya:EJ357_42125 or bln:Blon_2163 | -
rxn33490_c: Sulfate Adenylyltransferase | APS + PPi → ATP + Sulfate | cytosol | 2.7.7.4 | bbt:BBta_6984 or cgl:NCgl2715 or boi:BLM15_06860 or alus:STSP2_00020 or cdx:CDES_12605 or xau:Xaut_1400 or brc:BCCGELA001_32535 or azz:DEW08_13305 | -
rxn27688_c: Adenylylsulfate Kinase | ATP + APS ⇌ 3-phosphoadenylylsulfate + ADP + H+ | cytosol | 2.7.1.25 | bbt:BBta_6984 or boi:BLM15_06860 or alus:STSP2_00020 or xau:Xaut_1400 or brc:BCCGELA001_32535 or azz:DEW08_13305 | -
rxn33568_c: GTP diphosphohydrolase (diphosphate-forming) | H2O + GTP → PPi + 2 H+ + GMP | cytosol | 3.6.1.19, 3.6.1.8 | gct:GC56T3_0826 or cfk:CFRA_09610 or car:cauri_0911 | -
rxn03039_c: 1-(5'-Phosphoribosyl)-5-Amino-4-Imidazolecarboxamide:Pyrophosphate Phosphoribosyltransferase | 5-Amino-4-imidazolecarboxyamide + PRPP → AICAR + PPi + H+ | cytosol | 2.4.2.7 | cfk:CFRA_05145 or syf:Synpcc7942_2454 | -
rxn35431_c: APS:ATP adenylyltransferase | ATP + APS → AppppA + Sulfate + H+ | cytosol | 2.7.7.53 | cstr:CBE89_06435 or mmal:CKJ54_13250 | -
rxn00133_c: P1,P4-Bis(5'-Adenosyl)-Tetraphosphate Adenylohydrolase | H2O + AppppA ⇌ ATP + AMP + H+ | cytosol | 3.6.1.17, 3.6.1.61 | tth:TT_C1859 or rch:RUM_04020 | -
rxn35428_c: ADP:ATP adenylyltransferase | ATP + ADP → Phosphate + H+ + AppppA | cytosol | 2.7.7.53 | cstr:CBE89_06435 or mmal:CKJ54_13250 | -
rxn35429_c: Adenylate Cyclase, Nucleus | ATP → PPi + H+ + cAMP | cytosol | 4.6.1.1 | fri:FraEuI1c_6737 or cap:CLDAP_05270 or lfs:HFV01_24045 or cfk:CFRA_01320 or bof:FQV39_14950 or fre:Franean1_6440 or ter:Tery_3412 or emx:FKV68_21460 or aba:Acid345_2395 | -
rxn35432_c: Adenosine 3',5'-Phosphate 5'-Nucleotidohydrolase, Nucleus | cAMP + H2O → AMP + H+ | cytosol | 3.1.4.17, 3.1.4.53 | nal:B005_3020 | -
rxn35443_c: Guanylate Cyclase, Nucleus | GTP → cGMP + PPi + H+ | cytosol | 4.6.1.1, 4.6.1.2 | fri:FraEuI1c_6737 or cap:CLDAP_05270 or lfs:HFV01_24045 or cfk:CFRA_01320 or bof:FQV39_14950 or fre:Franean1_6440 or ter:Tery_3412 or emx:FKV68_21460 or aba:Acid345_2395 | -
rxn33193_c: Gtp Diphosphokinase | ATP + GTP ⇌ AMP + 2 H+ + Guanosine 5'-triphosphate,3'-diphosphate | cytosol | 2.7.6.5 | noy:EXE57_08095 or cfk:CFRA_05150 | -
rxn33412_c: Guanosine-5'-Triphosphate,3'-Diphosphate Pyrophosphatase | Guanosine 5'-triphosphate,3'-diphosphate + H2O → Guanosine 3',5'-bis(diphosphate) + Phosphate + H+ | cytosol | 3.6.1.11, 3.6.1.40 | cted:CTEST_01595 or ckp:ckrop_0553 or chn:A605_04860 | -
rxn33062_c: Guanosine-3',5'-bis(diphosphate) 3'-pyrophosphohydrolase | H2O + Guanosine 3',5'-bis(diphosphate) → PPi + GDP | cytosol | 3.1.7.2 | cfk:CFRA_05150 | -
rxn38233_c: 3.6.4.9-RXN | H2O + ATP → ADP + Phosphate + H+ | cytosol | 3.6.1.15, 3.6.1.3, 3.6.1.5 | pta:HPL003_09750 or cax:CATYP_10180 or aaxa:NCTC10138_00241 or cmc:CMN_01001 | -
rxn02020_c: P1,P4-Bis(5'-nucleosyl)-tetraphosphate nucleotidohydrolase | XppppX + H2O → H+ + XMP + XTP | cytosol | 3.6.1.17 | tth:TT_C1859 or rch:RUM_04020 | -
rxn01962_c: XTP pyrophosphohydrolase | XTP + H2O → PPi + 2 H+ + XMP | cytosol | 3.6.1.-, 3.6.1.19, 3.6.1.66 | gct:GC56T3_0826 or cfk:CFRA_09610 or car:cauri_0911 | -
rxn32324_c: Bis(5'-Nucleosyl)-Tetraphosphatase (Asymmetrical) | GppppG + H2O → GTP + H+ + GMP | cytosol | 3.6.1.17 | tth:TT_C1859 or rch:RUM_04020 | -
rxn37546_c: Phosphoribosylaminoimidazole-Succinocarboxamide Synthetase | 5'-Phosphoribosyl-4-carboxy-5-aminoimidazole + ATP + L-Aspartate → ADP + Phosphate + 2 H+ + SAICAR | cytosol | 6.3.2.6 | cei:CEPID_10505 or pra:PALO_01055 | -
rxn33573_c: ATP:IDP phosphotransferase | ATP + IDP ⇌ ADP + ITP | cytosol | 2.7.4.6 | cfk:CFRA_09060 | -
rxn32148_c: Inosine 5'-triphosphate pyrophosphohydrolase | ITP + H2O → PPi + 2 H+ + IMP | cytosol | 3.6.1.-, 3.6.1.19, 3.6.1.8 | gct:GC56T3_0826 or cfk:CFRA_09610 or car:cauri_0911 | -
rxn14393_c: ATP:ADP phosphatransferase | → | several | - | cfk:CFRA_09060 | - Closed in the default model.
rxn33024_c: Gdp Phosphotransferase | ATP + GDP ⇌ ADP + GTP | cytosol | 2.7.4.6 | cfk:CFRA_09060 | -
rxn02517_c: Atp:Didp Phosphotransferase | dIDP + ATP ⇌ dITP + ADP | cytosol | 2.7.4.6 | cfk:CFRA_09060 | -
rxn02518_c: 2'-Deoxyinosine-5'-triphosphate pyrophosphohydrolase | dITP + H2O → dIMP + PPi + 2 H+ | cytosol | 3.6.1.-, 3.6.1.19 | gct:GC56T3_0826 or cfk:CFRA_09610 or car:cauri_0911 | -
rxn28100_c: Glutamine Ribosylpyrophosphate 5-Phosphate Amidotransferase | H2O + L-Glutamine + PRPP → PPi + L-Glutamate + H+ + 5-Phosphoribosylamine | cytosol | 2.4.2.14 | chn:A605_11865 | -
rxn27916_c: Phosphoribosylglycinamide Synthetase | 5-Phosphoribosylamine + ATP + Glycine → GAR + ADP + Phosphate + H+ | cytosol | 6.3.4.13 | cfk:CFRA_10080 | -
rxn05115_c: 5-carboxyamino-1-(5-phospho-D-ribosyl)imidazole carboxymutase | 5'-Phosphoribosyl-4-carboxy-5-aminoimidazole → 5-phosphoribosyl-5-carboxyaminoimidazole + H+ | cytosol | 5.4.99.18 | cef:CE0744 | -
rxn28560_c: Adp-Ribose Pyrophosphatase | ADPribose + H2O → AMP + 2 H+ + ribose-5-phosphate | cytosol | 3.6.1.-, 3.6.1.13, 3.6.1.21 | mta:Moth_1504 | -

Genes: nal:B005_3020, cted:CTEST_01595, ckp:ckrop_0553, chn:A605_04860, eyy:EGYY_18950, cfk:CFRA_02185, chn:A605_04280, splu:LK06_002835, cdb:CDBH8_1903, caz:CARG_08915, bih:BIP78_1623, cku:UL82_09800, scya:EJ357_42125, bln:Blon_2163, bbt:BBta_6984, cgl:NCgl2715, boi:BLM15_06860, alus:STSP2_00020, cdx:CDES_12605, xau:Xaut_1400, brc:BCCGELA001_32535, azz:DEW08_13305, gct:GC56T3_0826, cfk:CFRA_09610, car:cauri_0911, cfk:CFRA_05145, syf:Synpcc7942_2454, csp:WM42_1754, chn:A605_11645, pzi:CWO85_01355, cku:UL82_03060, cjk:jk0225, cstr:CBE89_06435, mmal:CKJ54_13250, chm:B842_08330, fri:FraEuI1c_6737, cap:CLDAP_05270, lfs:HFV01_24045, cfk:CFRA_01320, bof:FQV39_14950, fre:Franean1_6440, ter:Tery_3412, emx:FKV68_21460, aba:Acid345_2395, noy:EXE57_08095, cfk:CFRA_05150, cfk:CFRA_10080, cmq:B840_03350, cfk:CFRA_10545, pta:HPL003_09750, cax:CATYP_10180, aaxa:NCTC10138_00241, cmc:CMN_01001, chn:A605_10335, rru:Rru_A0650, tth:TT_C1859, rch:RUM_04020, cei:CEPID_10505, pra:PALO_01055, cfk:CFRA_09060, chn:A605_09135, chn:A605_11865, cef:CE0744, pvn:A7sIIA15_03470, cmq:B840_06715, cgx:SB89_13345, cgl:NCgl1902, chn:A605_10090, chm:B842_02205, chn:A605_02985, cfk:CFRA_00295, psi:S70_14960, chm:B842_10845, caqu:CAQU_06560, cgk:CGERO_08655, mta:Moth_1504, opr:Ocepr_0685, cted:CTEST_02865, acin:CBP34_04590